Pathway: Ubiquinone and other terpenoid-quinone biosynthesis - Staphylococcus kloosii
KEGG pathway skl00130
Organism: Staphylococcus kloosii (Prokaryotes > Bacteria > Bacilli > Staphylococcus)
The steps and any description are KEGG's general ones. This genome's genes are matched to them by orthology.
Class: Metabolism > Metabolism of cofactors and vitamins

## Menaquinone biosynthesis, chorismate (+ polyprenyl-PP) => menaquinol (module M00116, complete in this genome)
1) Chorismate <=> Isochorismate (R01717, EC 5.4.4.2). Catalysed by menaquinone-specific isochorismate synthase: C7J89_10505.
2) Isochorismate => 2-Succinyl-5-enolpyruvyl-6-hydroxy-3-cyclohexene-1-carboxylate. Isochorismate + 2-Oxoglutarate <=> 2-Succinyl-5-enolpyruvyl-6-hydroxy-3-cyclohexene-1-carboxylate + CO2 (R08165, EC 2.2.1.9). Catalysed by 2-succinyl-5-enolpyruvyl-6-hydroxy-3-cyclohexene-1-carboxylate synthase: C7J89_10500.
3) 2-Succinyl-5-enolpyruvyl-6-hydroxy-3-cyclohexene-1-carboxylate => (1R,6R)-6-Hydroxy-2-succinylcyclohexa-2,4-diene-1-carboxylate. 2-Succinyl-5-enolpyruvyl-6-hydroxy-3-cyclohexene-1-carboxylate <=> (1R,6R)-6-Hydroxy-2-succinylcyclohexa-2,4-diene-1-carboxylate + Pyruvate (R08166, EC 4.2.99.20). Catalysed by 2-succinyl-6-hydroxy-2,4-cyclohexadiene-1-carboxylate synthase: menH (C7J89_10495).
4) (1R,6R)-6-Hydroxy-2-succinylcyclohexa-2,4-diene-1-carboxylate => 2-Succinylbenzoate. 2-Succinylbenzoate + H2O <=> (1R,6R)-6-Hydroxy-2-succinylcyclohexa-2,4-diene-1-carboxylate (R04031, EC 4.2.1.113). Catalysed by o-succinylbenzoate synthase: menC (C7J89_06975).
5) 2-Succinylbenzoate => 2-Succinylbenzoyl-CoA. ATP + 2-Succinylbenzoate + CoA <=> AMP + Diphosphate + 2-Succinylbenzoyl-CoA (R04030, EC 6.2.1.26). Catalysed by o-succinylbenzoate---CoA ligase: menE (C7J89_06970).
6) 2-Succinylbenzoyl-CoA <=> 1,4-Dihydroxy-2-naphthoyl-CoA. 2-Succinylbenzoyl-CoA <=> 1,4-Dihydroxy-2-naphthoyl-CoA + H2O (R07263, EC 4.1.3.36). Catalysed by naphthoate synthase: C7J89_10490.
7) 1,4-Dihydroxy-2-naphthoyl-CoA => 1,4-Dihydroxy-2-naphthoate. 1,4-Dihydroxy-2-naphthoyl-CoA + H2O <=> 1,4-Dihydroxy-2-naphthoate + CoA (R07262, EC 3.1.2.28). Catalysed by 1,4-dihydroxy-2-naphthoyl-CoA hydrolase: C7J89_11230.
8) 1,4-Dihydroxy-2-naphthoate + all-trans-Polyprenyl diphosphate => Demethylmenaquinol. all-trans-Polyprenyl diphosphate + 1,4-Dihydroxy-2-naphthoate <=> Demethylmenaquinol + Diphosphate + CO2 (R10757, EC 2.5.1.74). Catalysed by 1,4-dihydroxy-2-naphthoate polyprenyltransferase: C7J89_10510.
9) Demethylmenaquinol => Menaquinol. Demethylmenaquinol + S-Adenosyl-L-methionine <=> Menaquinol + S-Adenosyl-L-homocysteine (R09736, EC 2.1.1.163). Catalysed by demethylmenaquinone methyltransferase / 2-methoxy-6-polyprenyl-1,4-benzoquinol methylase: C7J89_08475.

## Further reactions
* 2-Methoxy-6-all-trans-polyprenyl-1,4-benzoquinol => 5-Methoxy-2-methyl-3-(all-trans-polyprenyl)benzene-1,4-diol. S-Adenosyl-L-methionine + 2-Methoxy-6-all-trans-polyprenyl-1,4-benzoquinol <=> S-Adenosyl-L-homocysteine + 5-Methoxy-2-methyl-3-(all-trans-polyprenyl)benzene-1,4-diol (R09737, EC 2.1.1.201). Catalysed by demethylmenaquinone methyltransferase / 2-methoxy-6-polyprenyl-1,4-benzoquinol methylase: C7J89_08475.
* Phylloquinone => Phylloquinol. Phylloquinone + NADH + H+ <=> Phylloquinol + NAD+ (R03816, EC 1.6.5.2). Catalysed by NAD(P)H dehydrogenase (quinone): C7J89_00915; NAD(P)H dehydrogenase (quinone): C7J89_06895.
* Menaquinone => Menaquinol. Menaquinone + H+ + NADH <=> Menaquinol + NAD+ (R02964, EC 1.6.5.2). Catalysed by NAD(P)H dehydrogenase (quinone): C7J89_00915; NAD(P)H dehydrogenase (quinone): C7J89_06895.
* 2-Polyprenyl-6-methoxy-1,4-benzoquinone + S-Adenosyl-L-methionine <=> 2-Polyprenyl-3-methyl-6-methoxy-1,4-benzoquinone + S-Adenosyl-L-homocysteine (R08774). Catalysed by demethylmenaquinone methyltransferase / 2-methoxy-6-polyprenyl-1,4-benzoquinol methylase: C7J89_08475.

## Modules complete in this genome
* Menaquinone biosynthesis, chorismate (+ polyprenyl-PP) => menaquinol (M00116)
